Purine biosynthesis in Adlercreutzia equolifaciens DSM 19450

Genome GCF_000478885.1 (Actinomycetota); 15 of 20 orthologous groups present.

- PurF, Glutamine phosphoribosylpyrophosphate amidotransferase (COG0034; EC 2.4.2.14): AEQU_RS01255 (WP_022738793.1, 493 aa), AEQU_RS10935 (WP_022741554.1, 474 aa)
  5-phospho-beta-D-ribosylamine + L-glutamate + diphosphate = 5-phospho-alpha-D-ribose 1-diphosphate + L-glutamine + H2O
- PurD, Phosphoribosylamine-glycine ligase (COG0151; EC 6.3.4.13): AEQU_RS00120 (WP_022738063.1, 430 aa)
  5-phospho-beta-D-ribosylamine + glycine + ATP = N(1)-(5-phospho-beta-D-ribosyl)glycinamide + ADP + phosphate + H(+)
- PurN, Folate-dependent phosphoribosylglycinamide formyltransferase (COG0299; EC 2.1.2.2): AEQU_RS01265 (WP_022738801.1, 205 aa)
  N(1)-(5-phospho-beta-D-ribosyl)glycinamide + (6R)-10-formyltetrahydrofolate = N(2)-formyl-N(1)-(5-phospho-beta-D-ribosyl)glycinamide + (6S)-5,6,7,8-tetrahydrofolate + H(+)
- PurL1, Phosphoribosylformylglycinamidine (FGAM) synthase, synthetase domain (COG0046; EC 6.3.5.3): AEQU_RS10200 (WP_022741154.1, 1280 aa)
  N(2)-formyl-N(1)-(5-phospho-beta-D-ribosyl)glycinamide + L-glutamine + ATP + H2O = 2-formamido-N(1)-(5-O-phospho-beta-D-ribosyl)acetamidine + L-glutamate + ADP + phosphate + H(+)
- PurL2, Phosphoribosylformylglycinamidine (FGAM) synthase, glutamine amidotransferase domain (COG0047; EC 6.3.5.3): AEQU_RS10200 (WP_022741154.1, 1280 aa)
  N(2)-formyl-N(1)-(5-phospho-beta-D-ribosyl)glycinamide + L-glutamine + ATP + H2O = 2-formamido-N(1)-(5-O-phospho-beta-D-ribosyl)acetamidine + L-glutamate + ADP + phosphate + H(+)
- PurM, Phosphoribosylaminoimidazole (AIR) synthetase (COG0150; EC 6.3.3.1): AEQU_RS01260 (WP_022738797.1, 357 aa)
  2-formamido-N(1)-(5-O-phospho-beta-D-ribosyl)acetamidine + ATP = 5-amino-1-(5-phospho-beta-D-ribosyl)imidazole + ADP + phosphate + H(+)
- PurE, Phosphoribosylcarboxyaminoimidazole (NCAIR) mutase (COG0041; EC 5.4.99.18): AEQU_RS11050 (WP_022741632.1, 153 aa)
  5-carboxyamino-1-(5-phospho-D-ribosyl)imidazole + H(+) = 5-amino-1-(5-phospho-D-ribosyl)imidazole-4-carboxylate
- PurC, Phosphoribosylaminoimidazole-succinocarboxamide (SAICAR) synthase (COG0152; EC 6.3.2.6): AEQU_RS10210 (WP_022741161.1, 293 aa)
  5-amino-1-(5-phospho-D-ribosyl)imidazole-4-carboxylate + L-aspartate + ATP = (2S)-2-[5-amino-1-(5-phospho-beta-D-ribosyl)imidazole-4-carboxamido]succinate + ADP + phosphate + 2 H(+)
- PurB, Adenylosuccinate lyase (COG0015; EC 4.3.2.2): AEQU_RS10255 (WP_022741186.1, 449 aa)
  (1) N(6)-(1,2-dicarboxyethyl)-AMP = fumarate + AMP. (2) (2S)-2-[5-amino-1-(5-phospho-beta-D-ribosyl)imidazole-4-carboxamido]succinate = 5-amino-1-(5-phospho-beta-D-ribosyl)imidazole-4-carboxamide + fumarate
- PurH, Phosphoribosylaminoimidazolecarboxamide formyltransferase (AICAR transformylase) (COG0138; EC 2.1.2.3): AEQU_RS01280 (WP_022738813.1, 393 aa)
  (6R)-10-formyltetrahydrofolate + 5-amino-1-(5-phospho-beta-D-ribosyl)imidazole-4-carboxamide = 5-formamido-1-(5-phospho-D-ribosyl)imidazole-4-carboxamide + (6S)-5,6,7,8-tetrahydrofolate
- PurO, Archaeal IMP cyclohydrolase (COG3363; EC 3.5.4.10): AEQU_RS01275 (WP_022738809.1, 211 aa)
  IMP + H2O = 5-formamido-1-(5-phospho-D-ribosyl)imidazole-4-carboxamide
- PurA, Adenylosuccinate synthase (COG0104; EC 6.3.4.4): AEQU_RS00115 (WP_022738060.1, 441 aa)
  IMP + L-aspartate + GTP = N(6)-(1,2-dicarboxyethyl)-AMP + GDP + phosphate + 2 H(+)
- GuaB, IMP dehydrogenase/GMP reductase (COG0516; EC 1.1.1.205): AEQU_RS09540 (WP_022740792.1, 505 aa)
  IMP + NAD(+) + H2O = XMP + NADH + H(+)
- GuaA1, GMP synthase, glutamine amidotransferase domain (COG0518; EC 6.3.5.2): AEQU_RS09010 (WP_022740619.1, 534 aa)
  XMP + L-glutamine + ATP + H2O = GMP + L-glutamate + AMP + diphosphate + 2 H(+)
- GuaA2, GMP synthase, PP-ATPase domain/subunit (COG0519; EC 6.3.5.2): AEQU_RS09010 (WP_022740619.1, 534 aa), AEQU_RS10525 (WP_022741328.1, 326 aa)
  XMP + L-glutamine + ATP + H2O = GMP + L-glutamate + AMP + diphosphate + 2 H(+)
Not found in this genome: PurT (COG0027), PurU (COG0788), PurS (COG1828), PurK (COG0026), PurP (COG1759)
